Organism: Tripterygium wilfordii
Source: MapMan bin assignment (PLAZA 5.0)

Genes assigned to this bin (27):
TWI12G0107, TWI12G0530, TWI14G0436, TWI23G0312, TWI23G0339, TWI23G0705, TWI23G0734, TWI23G0968, TWI23G1056, TWI23G1209, TWI31G1126, TWI31G1189, TWI36G0563, TWI36G0774, TWI36G1319, TWI53G0187, TWI53G1799, TWI59G0663, TWI59G1210, TWI59G1441, TWI60G0416, TWI74G1211, TWI74G1212, TWI75G0675, TWI77G0697,
TWI81G0222, TWI81G0613

MapMan bin: Redox homeostasis > glutathione-based redox regulation > glutathione S-transferase activities > class tau glutathione S-transferase
Identifier: 10.3.3.3
Parent bin: Redox homeostasis > glutathione-based redox regulation > glutathione S-transferase activities
